Molybdopterin biosynthesis in Epibacterium ulvae

Class: Cofactor biosynthesis. Proteins placed by automatic annotation (unreviewed entries).

Member: molybdopterin synthase (EC 2.8.1.12). Genes: SAMN04488118_101163 (A0A1G5PJW6)
  2 [molybdopterin-synthase sulfur-carrier protein]-C-terminal-Gly-aminoethanethioate + cyclic pyranopterin phosphate + H2O = molybdopterin + 2 [molybdopterin-synthase sulfur-carrier protein]-C-terminal Gly-Gly + 2 H(+) [RHEA:26333]
Member: molybdopterin molybdotransferase (EC 2.10.1.1). Genes: SAMN04488118_101192 (A0A1G5PKH3), SAMN04488118_10375 (A0A1G5Q6F1)
  adenylyl-molybdopterin + molybdate = Mo-molybdopterin + AMP + H(+) [RHEA:35047]
Member: GTP 3',8-cyclase (EC 4.1.99.22). Genes: moaA (SAMN04488118_105114, A0A1G5QQA2)
  GTP + AH2 + S-adenosyl-L-methionine = (8S)-3',8-cyclo-7,8-dihydroguanosine 5'-triphosphate + 5'-deoxyadenosine + L-methionine + A + H(+) [RHEA:49576]
Member: cyclic pyranopterin monophosphate synthase (EC 4.6.1.17). Genes: moaC (SAMN04488118_10376, A0A1G5Q7I0)
  (8S)-3',8-cyclo-7,8-dihydroguanosine 5'-triphosphate = cyclic pyranopterin phosphate + diphosphate [RHEA:49580]
Other members. Genes: SAMN04488118_101177 (A0A1G5PKA2)
